Organism: Vibrio furnissii. Proteins placed by automatic annotation (unreviewed entries).

Sub-pathway: IMP from 5-formamido-1-(5-phospho-D-ribosyl)imidazole-4-carboxamide
Step 1 of 1: IMP cyclohydrolase (EC 3.5.4.10); phosphoribosylaminoimidazolecarboxamide formyltransferase (EC 2.1.2.3). Genes: purH (AMR76_21660, A0A0Q2S8Q0)
  IMP + H2O = 5-formamido-1-(5-phospho-D-ribosyl)imidazole-4-carboxamide [RHEA:18445]
  (6R)-10-formyltetrahydrofolate + 5-amino-1-(5-phospho-beta-D-ribosyl)imidazole-4-carboxamide = 5-formamido-1-(5-phospho-D-ribosyl)imidazole-4-carboxamide + (6S)-5,6,7,8-tetrahydrofolate [RHEA:22192]

Sub-pathway: N(1)-(5-phospho-D-ribosyl)glycinamide from 5-phospho-alpha-D-ribose 1-diphosphate
Step 1 of 2: amidophosphoribosyltransferase (EC 2.4.2.14). Genes: purF (AMR76_20320, A0A0Q2S9N4)
  5-phospho-beta-D-ribosylamine + L-glutamate + diphosphate = 5-phospho-alpha-D-ribose 1-diphosphate + L-glutamine + H2O [RHEA:14905]
Step 2 of 2: phosphoribosylamine--glycine ligase (EC 6.3.4.13). Genes: purD (AMR76_21665, A0A0Q2XQT7)
  5-phospho-beta-D-ribosylamine + glycine + ATP = N(1)-(5-phospho-beta-D-ribosyl)glycinamide + ADP + phosphate + H(+) [RHEA:17453]

Sub-pathway: N(2)-formyl-N(1)-(5-phospho-D-ribosyl)glycinamide from N(1)-(5-phospho-D-ribosyl)glycinamide (10-formyl THF route)
Step 1 of 1: phosphoribosylglycinamide formyltransferase 1 (EC 2.1.2.2). Genes: purN (AMR76_14610, A0A0Q2MBI8)
  N(1)-(5-phospho-beta-D-ribosyl)glycinamide + (6R)-10-formyltetrahydrofolate = N(2)-formyl-N(1)-(5-phospho-beta-D-ribosyl)glycinamide + (6S)-5,6,7,8-tetrahydrofolate + H(+) [RHEA:15053]

Sub-pathway: N(2)-formyl-N(1)-(5-phospho-D-ribosyl)glycinamide from N(1)-(5-phospho-D-ribosyl)glycinamide (formate route)
Step 1 of 1: phosphoribosylglycinamide formyltransferase 2 (EC 6.3.1.21). Genes: purT (AMR76_17790, A0A0Q2QXD3)
  N(1)-(5-phospho-beta-D-ribosyl)glycinamide + formate + ATP = N(2)-formyl-N(1)-(5-phospho-beta-D-ribosyl)glycinamide + ADP + phosphate + H(+) [RHEA:24829]

Sub-pathway: 5-amino-1-(5-phospho-D-ribosyl)imidazole from N(2)-formyl-N(1)-(5-phospho-D-ribosyl)glycinamide
Step 1 of 2: phosphoribosylformylglycinamidine synthase (EC 6.3.5.3). Genes: purL (AMR76_21085, A0A0Q2UT91)
  N(2)-formyl-N(1)-(5-phospho-beta-D-ribosyl)glycinamide + L-glutamine + ATP + H2O = 2-formamido-N(1)-(5-O-phospho-beta-D-ribosyl)acetamidine + L-glutamate + ADP + phosphate + H(+) [RHEA:17129]
Step 2 of 2: phosphoribosylformylglycinamidine cyclo-ligase (EC 6.3.3.1). Genes: purM (AMR76_14605, A0A0Q2MAT8)
  2-formamido-N(1)-(5-O-phospho-beta-D-ribosyl)acetamidine + ATP = 5-amino-1-(5-phospho-beta-D-ribosyl)imidazole + ADP + phosphate + H(+) [RHEA:23032]

Sub-pathway: 5-amino-1-(5-phospho-D-ribosyl)imidazole-4-carboxylate from 5-amino-1-(5-phospho-D-ribosyl)imidazole (N5-CAIR route)
Step 1 of 2: 5-(carboxyamino)imidazole ribonucleotide synthase (EC 6.3.4.18). Genes: purK (AMR76_18200, A0A0Q2UV88)
  5-amino-1-(5-phospho-beta-D-ribosyl)imidazole + hydrogencarbonate + ATP = 5-carboxyamino-1-(5-phospho-D-ribosyl)imidazole + ADP + phosphate + 2 H(+) [RHEA:19317]
Step 2 of 2: 5-(carboxyamino)imidazole ribonucleotide mutase (EC 5.4.99.18). Genes: purE (AMR76_18205, A0A0Q2M8S7)
  5-carboxyamino-1-(5-phospho-D-ribosyl)imidazole + H(+) = 5-amino-1-(5-phospho-D-ribosyl)imidazole-4-carboxylate [RHEA:13193]

Sub-pathway: 5-amino-1-(5-phospho-D-ribosyl)imidazole-4-carboxamide from 5-amino-1-(5-phospho-D-ribosyl)imidazole-4-carboxylate
Step 1 of 2: phosphoribosylaminoimidazolesuccinocarboxamide synthase (EC 6.3.2.6). Genes: purC (AMR76_16155, A0A0Q2XVX1)
  5-amino-1-(5-phospho-D-ribosyl)imidazole-4-carboxylate + L-aspartate + ATP = (2S)-2-[5-amino-1-(5-phospho-beta-D-ribosyl)imidazole-4-carboxamido]succinate + ADP + phosphate + 2 H(+) [RHEA:22628]
Step 2 of 2: adenylosuccinate lyase (EC 4.3.2.2). Genes: AMR76_11670 (A0A0Q2UZM6)
  (2S)-2-[5-amino-1-(5-phospho-beta-D-ribosyl)imidazole-4-carboxamido]succinate = 5-amino-1-(5-phospho-beta-D-ribosyl)imidazole-4-carboxamide + fumarate [RHEA:23920]
  N(6)-(1,2-dicarboxyethyl)-AMP = fumarate + AMP [RHEA:16853]

Sub-pathway: formate from 10-formyl-5,6,7,8-tetrahydrofolate
Step 1 of 1: formyltetrahydrofolate deformylase (EC 3.5.1.10). Genes: purU (AMR76_12680, A0A0Q2UY27)
  (6R)-10-formyltetrahydrofolate + H2O = (6S)-5,6,7,8-tetrahydrofolate + formate + H(+) [RHEA:19833]

Pathway: IMP biosynthesis via de novo pathway (purine metabolism) in Vibrio furnissii.
